L-serine biosynthesis in Wallemia mellicola CBS 633.66

Class: Amino-acid biosynthesis. Proteins placed by automatic annotation (unreviewed entries).

Sub-pathway: L-serine from 3-phospho-D-glycerate
Step 2 of 3: phosphoserine transaminase (EC 2.6.1.52). Genes: WALSEDRAFT_60686 (I4YAN6)
  O-phospho-L-serine + 2-oxoglutarate = 3-phosphooxypyruvate + L-glutamate [RHEA:14329]
  4-(phosphooxy)-L-threonine + 2-oxoglutarate = (R)-3-hydroxy-2-oxo-4-phosphooxybutanoate + L-glutamate [RHEA:16573]
